Protoheme biosynthesis in Microbacterium bovistercoris

Class: Porphyrin-containing compound metabolism. Proteins placed by automatic annotation (unreviewed entries).

Member: coproporphyrin ferrochelatase (EC 4.99.1.9). Genes: cpfC (DY023_12435, A0A371NRE7)
  Fe-coproporphyrin III + 2 H(+) = coproporphyrin III + Fe(2+) [RHEA:49572]
